Tryptophan metabolism in Zygosaccharomyces rouxii
Subsystem of ecModel_batch (Yeast-Species-GEMs, ec_Zygosaccharomyces_rouxii_GEM), a genome-scale metabolic model of Zygosaccharomyces rouxii. It holds 38 reactions and 22 genes.

reaction | equation | compartment | EC | gene rule | PMID
aldehyde dehydrogenase (acetylaldehyde, NAD) | acetaldehyde + H2O + NAD -> acetate + 2 H+ + NADH | mitochondrion | 1.2.1.5 | C5DSI8_ZYGRC or C5DTH7_ZYGRC | -
aldehyde dehydrogenase (acetylaldehyde, NADP) | acetaldehyde + H2O + NADP(+) -> acetate + 2 H+ + NADPH | mitochondrion | 1.2.1.5 | C5DSI8_ZYGRC or C5DTH7_ZYGRC | -
aldehyde dehydrogenase (indole-3-acetaldehyde, NAD) | H2O + indol-3-ylacetaldehyde + NAD -> 2 H+ + indole-3-acetate + NADH | mitochondrion | 1.2.1.5 | C5DSI8_ZYGRC or C5DTH7_ZYGRC | -
aldehyde dehydrogenase (indole-3-acetaldehyde, NADP) | H2O + indol-3-ylacetaldehyde + NADP(+) -> 2 H+ + indole-3-acetate + NADPH | mitochondrion | 1.2.1.5 | C5DSI8_ZYGRC or C5DTH7_ZYGRC | -
Aminobutyraldehyde dehydrogenase | 4-aminobutanal + H2O + NAD -> gamma-aminobutyrate + 2 H+ + NADH | mitochondrion | 1.2.1.5 | C5DSI8_ZYGRC or C5DTH7_ZYGRC | -
L-tryptophan:oxygen 2,3-oxidoreductase (decyclizing) | L-tryptophan + oxygen -> N-formyl-L-kynurenine | cytoplasm | 1.13.11.52 | C5DYI8_ZYGRC | -
N-formyl-L-kynurenine amidohydrolase | H2O + N-formyl-L-kynurenine -> formate + H+ + L-kynurenine | cytoplasm | 3.5.1.9 | C5DW84_ZYGRC | -
kynurenine aminotransferase | L-kynurenine + pyruvate -> L-alanine + kynurenic acid | cytoplasm | 2.6.1.7 | C5E1F8_ZYGRC | -
kynurenine aminotransferase (reversible) | L-alanine + kynurenic acid -> L-kynurenine + pyruvate | cytoplasm | 2.6.1.7 | C5E1F8_ZYGRC | -
kynureninase (No1) | H2O + L-kynurenine + 0.0012077 prot_C5DT19 -> anthranilate + H+ + L-alanine | cytoplasm | - | BNA5 | -
kynurenine 3-monooxygenase (No1) | H+ + L-kynurenine + NADPH + oxygen + 0.00013684 prot_C5DYH2 -> 3-hydroxy-L-kynurenine + H2O + NADP(+) | cytoplasm | - | BNA4 | -
3-hydroxy-L-kynurenine hydrolase (No1) | 3-hydroxy-L-kynurenine + H2O + 7.9365e-05 prot_C5DT19 -> 3-hydroxyanthranilate + L-alanine | cytoplasm | - | BNA5 | -
aldehyde dehydrogenase (acetaldehyde, NADP) | acetaldehyde + H2O + NADP(+) -> acetate + 2 H+ + NADPH | cytoplasm | 1.2.1.4 | C5DSI8_ZYGRC or C5DTH7_ZYGRC | -
aldehyde dehydrogenase (indole-3-acetaldehyde, NADP) | H2O + indol-3-ylacetaldehyde + NADP(+) -> 2 H+ + indole-3-acetate + NADPH | cytoplasm | 1.2.1.4 | C5DSI8_ZYGRC or C5DTH7_ZYGRC | -
N-formyltyrosine oxidase | H+ + 2 N-formyl-L-tyrosine + NADPH -> N,N'-diformyldityrosine + NADP(+) | cytoplasm | 1.14.14.- | C5DW39_ZYGRC and C5DW40_ZYGRC | -
phytoceramidase | cerotic acid + phytosphingosine -> ceramide-2 (C26) | endoplasmic reticulum | 1.14.14.- | C5DW39_ZYGRC | -
catalase (arm) | 2 hydrogen peroxide -> pmet_r_0255 | cytoplasm | - | ZYRO0C17842g or ZYRO0G22462g | -
catalase (No1) | pmet_r_0255 + 2.0129e-05 prot_C5DUL9 -> 2 H2O + oxygen | cytoplasm | - | ZYRO0C17842g | -
catalase (No2) | pmet_r_0255 + 2.0129e-05 prot_C5E1N5 -> 2 H2O + oxygen | cytoplasm | - | ZYRO0G22462g | -
catalase (arm) | 2 hydrogen peroxide -> pmet_r_0256 | peroxisome | - | C5DXX0_ZYGRC or ZYRO0E10318g or ZYRO0E10318g | -
catalase (No1) | pmet_r_0256 [peroxisome] + 2.2222e-09 prot_C5DXX0 [cytoplasm] -> 2 H2O [peroxisome] + oxygen [peroxisome] | several | - | C5DXX0_ZYGRC | -
catalase (No2) | pmet_r_0256 [peroxisome] + 2.2222e-09 prot_C5E502 [cytoplasm] -> 2 H2O [peroxisome] + oxygen [peroxisome] | several | - | ZYRO0E10318g | -
2-aminoadipate transaminase | 2-oxoadipic acid + L-glutamate -> 2-oxoglutarate + L-2-aminoadipate | cytoplasm | 2.6.1.39, 2.6.1.57, 2.6.1.7 | ZYRO0B11088g or C5DT73_ZYGRC or C5E1F8_ZYGRC | -
phenylalanine transaminase | 2-oxoglutarate + L-phenylalanine -> keto-phenylpyruvate + L-glutamate | cytoplasm | 2.6.1.39, 2.6.1.57 | C5DT73_ZYGRC | -
phenylalanine transaminase (reversible) | keto-phenylpyruvate + L-glutamate -> 2-oxoglutarate + L-phenylalanine | cytoplasm | 2.6.1.39, 2.6.1.57 | C5DT73_ZYGRC | -
tryptophan transaminase | 2-oxoglutarate + L-tryptophan -> indole-3-pyruvate + L-glutamate | cytoplasm | 2.6.1.39, 2.6.1.57 | C5DT73_ZYGRC | -
tyrosine transaminase | 3-(4-hydroxyphenyl)pyruvate + L-glutamate -> 2-oxoglutarate + L-tyrosine | cytoplasm | 2.6.1.39, 2.6.1.57 | C5DT73_ZYGRC | -
2-aminoadipate transaminase (reversible) | 2-oxoglutarate + L-2-aminoadipate -> 2-oxoadipic acid + L-glutamate | cytoplasm | 2.6.1.39, 2.6.1.57, 2.6.1.7 | ZYRO0B11088g or C5DT73_ZYGRC or C5E1F8_ZYGRC | -
tyrosine transaminase (reversible) | 2-oxoglutarate + L-tyrosine -> 3-(4-hydroxyphenyl)pyruvate + L-glutamate | cytoplasm | 2.6.1.39, 2.6.1.57 | C5DT73_ZYGRC | -
acetyl-CoA C-acetyltransferase | 2 acetyl-CoA -> acetoacetyl-CoA + CoA | cytoplasm | 2.3.1.9 | C5DPE5_ZYGRC | -
acetyl-CoA C-acetyltransferase (reversible) | acetoacetyl-CoA + CoA -> 2 acetyl-CoA | cytoplasm | 2.3.1.9 | C5DPE5_ZYGRC | -
acetyl-CoA C-acetyltransferase | 2 acetyl-CoA -> acetoacetyl-CoA + CoA | mitochondrion | 2.3.1.9 | C5DPE5_ZYGRC | -
acetyl-CoA C-acetyltransferase (reversible) | acetoacetyl-CoA + CoA -> 2 acetyl-CoA | mitochondrion | 2.3.1.9 | C5DPE5_ZYGRC | -
glycine-cleavage complex (lipoamide) (arm) | dihydrolipoamide + NAD -> pmet_r_0505 | mitochondrion | - | (C5DSK7_ZYGRC and C5DPI0_ZYGRC and C5DXA8_ZYGRC and C5E4R6_ZYGRC) or (C5DY60_ZYGRC and C5DXA8_ZYGRC and C5DP90_ZYGRC) | -
glycine-cleavage complex (lipoamide) (No1) | 3.0899e-07 prot_C5DPI0 [cytoplasm] + 3.0899e-07 prot_C5DSK7 [cytoplasm] + 3.0899e-07 prot_C5DXA8 [cytoplasm] + 3.0899e-07 prot_C5E4R6 [cytoplasm] + pmet_r_0505 [mitochondrion] -> H+ [mitochondrion] + lipoamide [mitochondrion] + NADH [mitochondrion] | several | - | C5DSK7_ZYGRC and C5DPI0_ZYGRC and C5DXA8_ZYGRC and C5E4R6_ZYGRC | -
oxoglutarate dehydrogenase (lipoamide) (No1) | 2-oxoglutarate [mitochondrion] + H+ [mitochondrion] + lipoamide [mitochondrion] + 4.2801e-07 prot_C5DXA8 [cytoplasm] + 4.2801e-07 prot_C5DP90 [cytoplasm] + 4.2801e-07 prot_C5DY60 [cytoplasm] -> CO2 [mitochondrion] + S(8)-succinyldihydrolipoamide [mitochondrion] | several | - | C5DY60_ZYGRC and C5DXA8_ZYGRC and C5DP90_ZYGRC | -
oxoglutarate dehydrogenase (dihydrolipoamide S-succinyltransferase) (No1) | CoA [mitochondrion] + S(8)-succinyldihydrolipoamide [mitochondrion] + 3.0899e-07 prot_C5DXA8 [cytoplasm] + 3.0899e-07 prot_C5DP90 [cytoplasm] + 3.0899e-07 prot_C5DY60 [cytoplasm] -> dihydrolipoamide [mitochondrion] + succinyl-CoA [mitochondrion] | several | - | C5DY60_ZYGRC and C5DXA8_ZYGRC and C5DP90_ZYGRC | -
glycine-cleavage complex (lipoamide) (No2) | 3.0899e-07 prot_C5DXA8 [cytoplasm] + pmet_r_0505 [mitochondrion] + 3.0899e-07 prot_C5DP90 [cytoplasm] + 3.0899e-07 prot_C5DY60 [cytoplasm] -> H+ [mitochondrion] + lipoamide [mitochondrion] + NADH [mitochondrion] | several | - | C5DY60_ZYGRC and C5DXA8_ZYGRC and C5DP90_ZYGRC | -